Anaplerotic Reactions in Solimonas flava DSM 18980
Subsystem of EMBL GEMs Solimonas flava DSM 18980, a genome-scale metabolic model of Solimonas flava DSM 18980. It holds 7 reactions and 8 genes.
The model file names no subsystems; reactions are grouped by the subsystem or pathway that their identifiers have in BiGG, VMH, KEGG or MetaCyc, so a group may be only a fragment of its pathway.

- Isocitrate => Glyoxylate + Succinate in the cytosol. Isocitrate lyase (EC 4.1.3.1), encoded by WP_028006645.1.
- L-Malate + NAD+ => CO2 + NADH + Pyruvate in the cytosol. Malic enzyme (NAD) (EC 1.1.1.39), encoded by WP_028007484.1.
- L-Malate + NADP+ => CO2 + NADPH + Pyruvate in the cytosol. Malic enzyme (NADP) (EC 1.1.1.40), encoded by WP_028008791.1.
- H2O + Diphosphate => H+ + 2 Phosphate in the cytosol. Inorganic diphosphatase (EC 3.6.1.1), encoded by WP_020649267.1 or WP_028007676.1 or WP_028008895.1.
- H2O + Inorganic triphosphate => H+ + Phosphate + Diphosphate in the cytosol. Inorganic triphosphatase (EC 3.6.1.25), encoded by WP_028007676.1 or WP_028008895.1.
- CO2 + H2O + Phosphoenolpyruvate => H+ + Oxaloacetate + Phosphate in the cytosol. Phosphoenolpyruvate carboxylase (EC 4.1.1.31), encoded by WP_043112552.1.
- ATP + Oxaloacetate => ADP + CO2 + Phosphoenolpyruvate in the cytosol. Phosphoenolpyruvate carboxykinase (EC 4.1.1.49), encoded by WP_028007959.1.